Citrate cycle (TCA cycle) - Cuculus canorus (common cuckoo)
KEGG pathway cuca00020
Organism: Cuculus canorus (common cuckoo) (Eukaryotes > Animals > Birds > other Neoaves)
Derived from the reference map by orthology, which does not show that the pathway is active here.
Only part of this genome's gene assignments is listed here.
Class: Metabolism > Carbohydrate metabolism

The citrate cycle (TCA cycle, Krebs cycle) is an important aerobic pathway for the final steps of the oxidation of carbohydrates and fatty acids. The cycle starts with acetyl-CoA, the activated form of acetate, derived from glycolysis and pyruvate oxidation for carbohydrates and from beta oxidation of fatty acids. The two-carbon acetyl group in acetyl-CoA is transferred to the four-carbon compound of oxaloacetate to form the six-carbon compound of citrate. In a series of reactions two carbons in citrate are oxidized to CO2 and the reaction pathway supplies NADH for use in the oxidative phosphorylation and other metabolic processes. The pathway also supplies important precursor metabolites including 2-oxoglutarate. At the end of the cycle the remaining four-carbon part is transformed back to oxaloacetate. According to the genome sequence data, many organisms seem to lack genes for the full cycle, but contain genes for specific segments.

Citrate cycle (TCA cycle, Krebs cycle) (module M00009, complete in this genome):
1) Acetyl-CoA + Oxaloacetate <=> Citrate. Citrate + CoA <=> Acetyl-CoA + H2O + Oxaloacetate (R00351, EC 2.3.3.1). Catalysed by citrate synthase: CS (104055657).
2) Citrate <=> Isocitrate. Citrate <=> cis-Aconitate + H2O (R01325, EC 4.2.1.3). Catalysed by aconitate hydratase: ACO2 (104055537), ACO1 (104059502). Then: Isocitrate <=> cis-Aconitate + H2O (R01900, EC 4.2.1.3). Catalysed by aconitate hydratase: ACO2, ACO1. Alternatively: Citrate <=> Isocitrate (R01324, EC 4.2.1.3). Catalysed by aconitate hydratase: ACO2, ACO1.
3) Isocitrate => 2-Oxoglutarate. Isocitrate + NADP+ <=> Oxalosuccinate + NADPH + H+ (R01899, EC 1.1.1.42). Catalysed by isocitrate dehydrogenase: IDH2 (104056419), IDH1 (104058267). Then: Oxalosuccinate <=> 2-Oxoglutarate + CO2 (R00268, EC 1.1.1.42). Catalysed by isocitrate dehydrogenase: IDH2, IDH1. Alternatively: Isocitrate + NADP+ <=> 2-Oxoglutarate + CO2 + NADPH + H+ (R00267, EC 1.1.1.42). Catalysed by isocitrate dehydrogenase: IDH2, IDH1. Alternatively: Isocitrate + NAD+ <=> 2-Oxoglutarate + CO2 + NADH + H+ (R00709, EC 1.1.1.41). Catalysed by isocitrate dehydrogenase (NAD+): IDH3B (104055253), IDH3A (104056905), IDH3G (104059712).
4) 2-Oxoglutarate + Enzyme N6-(lipoyl)lysine => [Dihydrolipoyllysine-residue succinyltransferase] S-succinyldihydrolipoyllysine. 2-Oxoglutarate + Thiamin diphosphate <=> 3-Carboxy-1-hydroxypropyl-ThPP + CO2 (R00621, EC 1.2.4.2). Catalysed by 2-oxoglutarate dehydrogenase E1 component: OGDH (104057923), OGDHL (104065087). Then: 3-Carboxy-1-hydroxypropyl-ThPP + Enzyme N6-(lipoyl)lysine <=> [Dihydrolipoyllysine-residue succinyltransferase] S-succinyldihydrolipoyllysine + Thiamin diphosphate (R03316, EC 1.2.4.2). Catalysed by 2-oxoglutarate dehydrogenase E1 component: OGDH, OGDHL. Alternatively: 2-Oxoglutarate + Enzyme N6-(lipoyl)lysine <=> [Dihydrolipoyllysine-residue succinyltransferase] S-succinyldihydrolipoyllysine + CO2 (R01700, EC 1.2.4.2). Catalysed by 2-oxoglutarate dehydrogenase E1 component: OGDH, OGDHL.
5) [Dihydrolipoyllysine-residue succinyltransferase] S-succinyldihydrolipoyllysine <=> Succinyl-CoA + Enzyme N6-(dihydrolipoyl)lysine. Succinyl-CoA + Enzyme N6-(dihydrolipoyl)lysine <=> CoA + [Dihydrolipoyllysine-residue succinyltransferase] S-succinyldihydrolipoyllysine (R02570, EC 2.3.1.61). Catalysed by 2-oxoglutarate dehydrogenase E2 component (dihydrolipoamide succinyltransferase): DLST (104061705).
6) Enzyme N6-(dihydrolipoyl)lysine <=> Enzyme N6-(lipoyl)lysine. Enzyme N6-(dihydrolipoyl)lysine + NAD+ <=> Enzyme N6-(lipoyl)lysine + NADH + H+ (R07618, EC 1.8.1.4). Catalysed by dihydrolipoyl dehydrogenase: DLD (104056088).
7) Succinyl-CoA <=> Succinate. GTP + Succinate + CoA <=> GDP + Orthophosphate + Succinyl-CoA (R00432, EC 6.2.1.4). Catalysed by succinyl-CoA synthetase alpha subunit: SUCLG1 (104054914); succinyl-CoA synthetase beta subunit: SUCLA2 (104058221), SUCLG2 (104061230). Alternatively: ITP + Succinate + CoA <=> IDP + Orthophosphate + Succinyl-CoA (R00727, EC 6.2.1.4). Catalysed by succinyl-CoA synthetase alpha subunit: SUCLG1; succinyl-CoA synthetase beta subunit: SUCLA2, SUCLG2.
8) Succinate <=> Fumarate. Quinone + Succinate <=> Hydroquinone + Fumarate (R02164, EC 1.3.5.1). Catalysed by succinate dehydrogenase (ubiquinone) flavoprotein subunit: SDHA (104061117); succinate dehydrogenase (ubiquinone) iron-sulfur subunit: SDHB (104055102); succinate dehydrogenase (ubiquinone) cytochrome b560 subunit: SDHC (104066230); succinate dehydrogenase (ubiquinone) membrane anchor subunit: SDHD (104067217).
9) Fumarate <=> (S)-Malate. (S)-Malate <=> Fumarate + H2O (R01082, EC 4.2.1.2). Catalysed by fumarate hydratase, class II: FH (104061260).
10) (S)-Malate <=> Oxaloacetate. (S)-Malate + NAD+ <=> Oxaloacetate + NADH + H+ (R00342, EC 1.1.1.37). Catalysed by malate dehydrogenase: MDH1 (104055457); malate dehydrogenase: MDH2 (104058616).

Pyruvate oxidation, pyruvate => acetyl-CoA (module M00307, complete in this genome):
1) Pyruvate + Thiamin diphosphate => 2-(alpha-Hydroxyethyl)thiamine diphosphate. Pyruvate + Thiamin diphosphate <=> 2-(alpha-Hydroxyethyl)thiamine diphosphate + CO2 (R00014, EC 1.2.4.1). Catalysed by pyruvate dehydrogenase E1 component subunit alpha: PDHA1 (104063386); pyruvate dehydrogenase E1 component subunit beta: PDHB (104063643).
2) 2-(alpha-Hydroxyethyl)thiamine diphosphate + Enzyme N6-(lipoyl)lysine <=> [Dihydrolipoyllysine-residue acetyltransferase] S-acetyldihydrolipoyllysine + Thiamin diphosphate (R03270, EC 1.2.4.1). Catalysed by pyruvate dehydrogenase E1 component subunit alpha: PDHA1; pyruvate dehydrogenase E1 component subunit beta: PDHB.
3) [Dihydrolipoyllysine-residue acetyltransferase] S-acetyldihydrolipoyllysine <=> Acetyl-CoA + Enzyme N6-(dihydrolipoyl)lysine. Acetyl-CoA + Enzyme N6-(dihydrolipoyl)lysine <=> CoA + [Dihydrolipoyllysine-residue acetyltransferase] S-acetyldihydrolipoyllysine (R02569, EC 2.3.1.12). Catalysed by pyruvate dehydrogenase E2 component (dihydrolipoyllysine-residue acetyltransferase): DLAT (104067214).
* Alternative to steps 1-3: Pyruvate => Acetyl-CoA. Pyruvate + CoA + NAD+ <=> Acetyl-CoA + CO2 + NADH + H+ (R00209, EC 1.2.1.104). Catalysed by pyruvate dehydrogenase E1 component subunit alpha: PDHA1; pyruvate dehydrogenase E1 component subunit beta: PDHB; dihydrolipoyl dehydrogenase: DLD; pyruvate dehydrogenase E2 component (dihydrolipoyllysine-residue acetyltransferase): DLAT.
4) Enzyme N6-(dihydrolipoyl)lysine <=> Enzyme N6-(lipoyl)lysine. Reaction R07618 (DLD), as in step 6 of module M00009.

Further reactions:
* Acetyl-CoA + Oxaloacetate <=> Citrate. ATP + Citrate + CoA <=> ADP + Orthophosphate + Acetyl-CoA + Oxaloacetate (R00352, EC 2.3.3.8). Catalysed by ATP citrate (pro-S)-lyase: ACLY (104054486).
* Oxaloacetate => Phosphoenolpyruvate. GTP + Oxaloacetate <=> GDP + Phosphoenolpyruvate + CO2 (R00431, EC 4.1.1.32). Catalysed by phosphoenolpyruvate carboxykinase (GTP): PCK1 (104067443).
* Oxaloacetate => Phosphoenolpyruvate. ITP + Oxaloacetate <=> IDP + Phosphoenolpyruvate + CO2 (R00726, EC 4.1.1.32). Catalysed by phosphoenolpyruvate carboxykinase (GTP): PCK1.
* Pyruvate => Oxaloacetate. ATP + Pyruvate + HCO3- <=> ADP + Orthophosphate + Oxaloacetate (R00344, EC 6.4.1.1). Catalysed by pyruvate carboxylase: PC (104056235).

Modules complete in this genome:
* Citrate cycle, first carbon oxidation, oxaloacetate => 2-oxoglutarate (M00010)
* Citrate cycle, second carbon oxidation, 2-oxoglutarate => oxaloacetate (M00011)
* Gluconeogenesis, oxaloacetate => fructose-6P (M00003)
* Citrate cycle (TCA cycle, Krebs cycle) (M00009)
* Pyruvate oxidation, pyruvate => acetyl-CoA (M00307)
